Valine, leucine and isoleucine degradation - Staphylococcus lugdunensis HKU09-01
KEGG pathway slg00280
Organism: Staphylococcus lugdunensis HKU09-01 (Prokaryotes > Bacteria > Bacilli > Staphylococcus)
Projected from a reference pathway through KEGG orthologs, so not all of it need apply to this organism.
Class: Metabolism > Amino acid metabolism

[Reactions]
- L-Leucine <=> 4-Methyl-2-oxopentanoate. L-Leucine + 2-Oxoglutarate <=> 4-Methyl-2-oxopentanoate + L-Glutamate (R01090, EC 2.6.1.42). Catalysed by branched-chain amino acid aminotransferase: SLGD_02332.
- 4-Methyl-2-oxopentanoate + Thiamin diphosphate => 3-Methyl-1-hydroxybutyl-ThPP. 4-Methyl-2-oxopentanoate + Thiamin diphosphate <=> 3-Methyl-1-hydroxybutyl-ThPP + CO2 (R07601, EC 1.2.4.4). Catalysed by 2-oxoisovalerate dehydrogenase E1 component subunit alpha: SLGD_01398; 2-oxoisovalerate dehydrogenase E1 component subunit beta: SLGD_01399.
- 3-Methyl-1-hydroxybutyl-ThPP + Enzyme N6-(lipoyl)lysine <=> [Dihydrolipoyllysine-residue (2-methylpropanoyl)transferase] S-(3-methylbutanoyl)dihydrolipoyllysine + Thiamin diphosphate (R07602, EC 1.2.4.4). Catalysed by 2-oxoisovalerate dehydrogenase E1 component subunit alpha: SLGD_01398; 2-oxoisovalerate dehydrogenase E1 component subunit beta: SLGD_01399.
- [Dihydrolipoyllysine-residue (2-methylpropanoyl)transferase] S-(3-methylbutanoyl)dihydrolipoyllysine => 3-Methylbutanoyl-CoA + Enzyme N6-(dihydrolipoyl)lysine. 3-Methylbutanoyl-CoA + Enzyme N6-(dihydrolipoyl)lysine <=> CoA + [Dihydrolipoyllysine-residue (2-methylpropanoyl)transferase] S-(3-methylbutanoyl)dihydrolipoyllysine (R04097, EC 2.3.1.168). Catalysed by 2-oxoisovalerate dehydrogenase E2 component (dihydrolipoyl transacylase): SLGD_01400.
- Enzyme N6-(dihydrolipoyl)lysine => Enzyme N6-(lipoyl)lysine. Enzyme N6-(dihydrolipoyl)lysine + NAD+ <=> Enzyme N6-(lipoyl)lysine + NADH + H+ (R07618, EC 1.8.1.4). Catalysed by dihydrolipoyl dehydrogenase: SLGD_00229, SLGD_00513, SLGD_01397, SLGD_01779.
- 3-Methyl-2-oxobutanoic acid + Thiamin diphosphate => 2-Methyl-1-hydroxypropyl-ThPP. 3-Methyl-2-oxobutanoic acid + Thiamin diphosphate <=> 2-Methyl-1-hydroxypropyl-ThPP + CO2 (R07599, EC 1.2.4.4). Catalysed by 2-oxoisovalerate dehydrogenase E1 component subunit alpha: SLGD_01398; 2-oxoisovalerate dehydrogenase E1 component subunit beta: SLGD_01399.
- 2-Methyl-1-hydroxypropyl-ThPP + Enzyme N6-(lipoyl)lysine <=> [Dihydrolipoyllysine-residue (2-methylpropanoyl)transferase] S-(2-methylpropanoyl)dihydrolipoyllysine + Thiamin diphosphate (R07600, EC 1.2.4.4). Catalysed by 2-oxoisovalerate dehydrogenase E1 component subunit alpha: SLGD_01398; 2-oxoisovalerate dehydrogenase E1 component subunit beta: SLGD_01399.
- (S)-3-Methyl-2-oxopentanoic acid + Thiamin diphosphate => 2-Methyl-1-hydroxybutyl-ThPP. (S)-3-Methyl-2-oxopentanoic acid + Thiamin diphosphate <=> 2-Methyl-1-hydroxybutyl-ThPP + CO2 (R07603, EC 1.2.4.4). Catalysed by 2-oxoisovalerate dehydrogenase E1 component subunit alpha: SLGD_01398; 2-oxoisovalerate dehydrogenase E1 component subunit beta: SLGD_01399.
- Enzyme N6-(lipoyl)lysine + 2-Methyl-1-hydroxybutyl-ThPP => [Dihydrolipoyllysine-residue (2-methylpropanoyl)transferase] S-(2-methylbutanoyl)dihydrolipoyllysine + Thiamin diphosphate. 2-Methyl-1-hydroxybutyl-ThPP + Enzyme N6-(lipoyl)lysine <=> [Dihydrolipoyllysine-residue (2-methylpropanoyl)transferase] S-(2-methylbutanoyl)dihydrolipoyllysine + Thiamin diphosphate (R07604, EC 1.2.4.4). Catalysed by 2-oxoisovalerate dehydrogenase E1 component subunit alpha: SLGD_01398; 2-oxoisovalerate dehydrogenase E1 component subunit beta: SLGD_01399.
- [Dihydrolipoyllysine-residue (2-methylpropanoyl)transferase] S-(2-methylbutanoyl)dihydrolipoyllysine => (S)-2-Methylbutanoyl-CoA + Enzyme N6-(dihydrolipoyl)lysine. (S)-2-Methylbutanoyl-CoA + Enzyme N6-(dihydrolipoyl)lysine <=> CoA + [Dihydrolipoyllysine-residue (2-methylpropanoyl)transferase] S-(2-methylbutanoyl)dihydrolipoyllysine (R03174, EC 2.3.1.168). Catalysed by 2-oxoisovalerate dehydrogenase E2 component (dihydrolipoyl transacylase): SLGD_01400.
- Acetyl-CoA <=> Acetoacetyl-CoA. 2 Acetyl-CoA <=> CoA + Acetoacetyl-CoA (R00238, EC 2.3.1.9). Catalysed by acetyl-CoA C-acetyltransferase: SLGD_00447, SLGD_01667.
- Acetyl-CoA + Acetoacetyl-CoA => (S)-3-Hydroxy-3-methylglutaryl-CoA. (S)-3-Hydroxy-3-methylglutaryl-CoA + CoA <=> Acetyl-CoA + H2O + Acetoacetyl-CoA (R01978, EC 2.3.3.10). Catalysed by hydroxymethylglutaryl-CoA synthase: SLGD_00446.
- [Dihydrolipoyllysine-residue (2-methylpropanoyl)transferase] S-(2-methylpropanoyl)dihydrolipoyllysine => 2-Methylpropanoyl-CoA + Enzyme N6-(dihydrolipoyl)lysine. 2-Methylpropanoyl-CoA + Enzyme N6-(dihydrolipoyl)lysine <=> CoA + [Dihydrolipoyllysine-residue (2-methylpropanoyl)transferase] S-(2-methylpropanoyl)dihydrolipoyllysine (R02662, EC 2.3.1.168). Catalysed by 2-oxoisovalerate dehydrogenase E2 component (dihydrolipoyl transacylase): SLGD_01400.
- (S)-Methylmalonate semialdehyde => Methylmalonate. (S)-Methylmalonate semialdehyde + NAD+ + H2O <=> Methylmalonate + NADH + H+ (R03869, EC 1.2.1.3). Catalysed by aldehyde dehydrogenase (NAD+): SLGD_00479, SLGD_00902.
- L-Valine <=> 3-Methyl-2-oxobutanoic acid. L-Valine + 2-Oxoglutarate <=> 3-Methyl-2-oxobutanoic acid + L-Glutamate (R01214, EC 2.6.1.42). Catalysed by branched-chain amino acid aminotransferase: SLGD_02332.
- L-Isoleucine <=> (S)-3-Methyl-2-oxopentanoic acid. L-Isoleucine + 2-Oxoglutarate <=> (S)-3-Methyl-2-oxopentanoic acid + L-Glutamate (R02199, EC 2.6.1.42). Catalysed by branched-chain amino acid aminotransferase: SLGD_02332.
